Selenocompound metabolism in unclassified Clostridiales 4 (metagenomic species pangenome msp_0807)
Subsystem of Gut microbiome atlas model msp_0807, a genome-scale metabolic model of unclassified Clostridiales 4 (metagenomic species pangenome msp_0807). It holds 5 reactions.
The model file names no subsystems; reactions are grouped by the subsystem or pathway that their identifiers have in BiGG, VMH, KEGG or MetaCyc, so a group may be only a fragment of its pathway.

- H2O + Selenomethionine <=> NH3 + 2-Oxobutyrate + Methaneselenol in the cytosol. Selenomethionine methanethiol-lyase (deaminating) (EC 4.4.1.11), no gene assigned.
- Selenocysteine + O-Succinylhomoserine <=> Succinate + H+ + Selenocystathionine in the cytosol. O-Succinyl-L-homoserine succinate-lyase (adding cysteine) (EC 2.5.1.48), no gene assigned.
- H2O + Selenocystathionine => NH3 + Pyruvate + Selenohomocysteine in the cytosol. Selenocystathionine L-homocysteine-lyase (deaminating) (EC 4.4.1.8), no gene assigned.
- Selenocysteine + O-Phosphorylhomoserine <=> Phosphate + H+ + Selenocystathionine in the cytosol. O-Phosphorylhomoserine succinate-lyase (adding cysteine) (EC 2.5.1.48), no gene assigned.
- 3 NADPH + 3 H+ + Selenite => 3 H2O + 3 NADP + Selenide in the cytosol. Hydrogen selenide:NADP+ oxidoreductase (EC 1.8.1.-), no gene assigned.